# Lysine degradation - Ureibacillus thermophilus
KEGG pathway uth00310
Organism: Ureibacillus thermophilus (Prokaryotes > Bacteria > Bacilli > Ureibacillus)
Genes are placed on KEGG's reference pathway by orthology. The organism may not use every step.
Class: Metabolism > Amino acid metabolism

Reactions
* Acetoacetyl-CoA => Acetyl-CoA. 2 Acetyl-CoA <=> CoA + Acetoacetyl-CoA (R00238, EC 2.3.1.9). Catalysed by acetyl-CoA C-acetyltransferase: DKZ56_04735, DKZ56_07765, DKZ56_11165.
* [Dihydrolipoyllysine-residue succinyltransferase] S-glutaryldihydrolipoyllysine => Glutaryl-CoA. Glutaryl-CoA + Enzyme N6-(dihydrolipoyl)lysine <=> CoA + [Dihydrolipoyllysine-residue succinyltransferase] S-glutaryldihydrolipoyllysine (R02571, EC 2.3.1.61). Catalysed by 2-oxoglutarate dehydrogenase E2 component (dihydrolipoamide succinyltransferase): odhB (DKZ56_09140).
* Enzyme N6-(dihydrolipoyl)lysine => Enzyme N6-(lipoyl)lysine. Enzyme N6-(dihydrolipoyl)lysine + NAD+ <=> Enzyme N6-(lipoyl)lysine + NADH + H+ (R07618, EC 1.8.1.4). Catalysed by dihydrolipoyl dehydrogenase: lpdA (DKZ56_04285), lpdA (DKZ56_06245), lpdA (DKZ56_08375), lpdA (DKZ56_09625).
* D-Lysine <=> 6-Amino-2-oxohexanoate. D-Lysine + 2-Oxo acid <=> 6-Amino-2-oxohexanoate + D-Amino acid (R02851, EC 2.6.1.21). Catalysed by D-alanine transaminase: dat (DKZ56_12250).
